Menaquinone biosynthesis in Dyella monticola

Class: Quinol/quinone metabolism. Proteins placed by automatic annotation (unreviewed entries).

Sub-pathway: menaquinol from 1,4-dihydroxy-2-naphthoate
Step 2 of 2: demethylmenaquinone methyltransferase (EC 2.1.1.163); 2-methoxy-6-polyprenyl-1,4-benzoquinol methylase (EC 2.1.1.201). Genes: ubiE (DWU98_20035, A0A370WS91)
  a 2-demethylmenaquinol + S-adenosyl-L-methionine = a menaquinol + S-adenosyl-L-homocysteine + H(+) [RHEA:42640]
  a 2-methoxy-6-(all-trans-polyprenyl)benzene-1,4-diol + S-adenosyl-L-methionine = a 5-methoxy-2-methyl-3-(all-trans-polyprenyl)benzene-1,4-diol + S-adenosyl-L-homocysteine + H(+) [RHEA:28286]
